Protein biosynthesis > organelle machinery > plastidial ribosome > plastidial ribosome-associated proteins > ribosome biogenesis factor (PAC)
Ananas comosus, MapMan bin assignment (PLAZA 5.0)

Identifier: 17.7.2.3.2
Parent bin: Protein biosynthesis > organelle machinery > plastidial ribosome > plastidial ribosome-associated proteins

Genes assigned to this bin (1):
- Aco028130
